Organism: Amniculicola lignicola CBS 123094. Proteins placed by automatic annotation (unreviewed entries).

Sub-pathway: 2-hydroxy-3-oxobutyl phosphate from D-ribulose 5-phosphate
Step 1 of 1: 3,4-dihydroxy-2-butanone-4-phosphate synthase (EC 4.1.99.12). Genes: P154DRAFT_562394 (A0A6A5WKJ4)
  D-ribulose 5-phosphate = (2S)-2-hydroxy-3-oxobutyl phosphate + formate + H(+) [RHEA:18457]

Sub-pathway: riboflavin from 2-hydroxy-3-oxobutyl phosphate and 5-amino-6-(D-ribitylamino)uracil
Step 1 of 2: 6,7-dimethyl-8-ribityllumazine synthase (EC 2.5.1.78). Genes: P154DRAFT_538986 (A0A6A5WC38)
  (2S)-2-hydroxy-3-oxobutyl phosphate + 5-amino-6-(D-ribitylamino)uracil = 6,7-dimethyl-8-(1-D-ribityl)lumazine + phosphate + 2 H2O + H(+) [RHEA:26152]

Pathway: riboflavin biosynthesis (cofactor biosynthesis) in Amniculicola lignicola CBS 123094.
